One subsystem of EMBL GEMs Dolosicoccus paucivorans DSM 15742, a genome-scale metabolic model of Dolosicoccus paucivorans DSM 15742: 3 reactions and 3 genes.
The model file names no subsystems; reactions are grouped by the subsystem or pathway that their identifiers have in BiGG, VMH, KEGG or MetaCyc, so a group may be only a fragment of its pathway.

- ATP + Bicarbonate + Pyruvate -> ADP + H+ + Oxaloacetate + Phosphate in the cytosol. Pyruvate carboxylase (EC 6.4.1.1), encoded by WP_092084356.1 or WP_092085147.1.
- NAD+ + Dihydrolipoamide -> H+ + NADH + Lipoamide in the cytosol. Pyruvate dehydrogenase (dihydrolipoamide dehydrogenase) reversible (EC 1.8.1.4), encoded by WP_092084368.1.
- 2-Oxoglutarate + H+ + Lipoamide <-> CO2 + S Succinyldihydrolipoamide in the cytosol. Oxoglutarate dehydrogenase (lipoamide) (EC 1.2.4.2), no gene assigned.

Genes: WP_092084356.1, WP_092085147.1, WP_092084368.1

Subsystem: TCA cycle